Organism: Homo sapiens
Evidence: text mining, prediction, high-throughput screens or automatic expansion of pathway diagrams; not curated as such by hand

Text-mined or predicted regulation:
1. Transcription factors without a cited paper, each regulates transcription of [this gene product]: CTCF, ESR1, FOS, MITF, TFAP2C [PAZAR, DoRothEA confidence D]; EGR1, MAX, MYC, PAX5, USF1 [ENCODE-proximal]

Target: PLD6
Identifier: Q8N2A8
Protein name: Mitochondrial cardiolipin hydrolase